A KEGG organism pathway
Organism: Candidatus Marifrigoribacter sp. Uisw_064 (Prokaryotes > Bacteria > Bacteroidota > Marifrigoribacter)
The steps and any description are KEGG's general ones. This genome's genes are matched to them by orthology.
Only part of this genome's gene assignments is listed here.

[Reactions]
Methanethiol => Dimethyl sulfide. S-Adenosyl-L-methionine + Methanethiol <=> S-Adenosyl-L-homocysteine + Dimethyl sulfide (R11546, EC 2.1.1.334). Catalysed by methanethiol S-methyltransferase: mddA (ABXT64_11005).

The pathway described above: Sulfur metabolism - Candidatus Marifrigoribacter sp. Uisw_064
KEGG pathway maui00920
Class: Metabolism > Energy metabolism
